# Carbapenem biosynthesis - Ephemeroptericola cinctiostellae
KEGG pathway hyf00332
Organism: Ephemeroptericola cinctiostellae (Prokaryotes > Bacteria > Betaproteobacteria > Ephemeroptericola)
Genes are placed on KEGG's reference pathway by orthology. The organism may not use every step.
Class: Metabolism > Biosynthesis of other secondary metabolites

## Reactions
  L-Glutamate => L-Glutamyl 5-phosphate. ATP + L-Glutamate <=> ADP + L-Glutamyl 5-phosphate (R00239, EC 2.7.2.11). Catalysed by glutamate 5-kinase: proB (DTO96_102334).
  L-Glutamyl 5-phosphate => L-Glutamate 5-semialdehyde. L-Glutamate 5-semialdehyde + Orthophosphate + NADP+ <=> L-Glutamyl 5-phosphate + NADPH + H+ (R03313, EC 1.2.1.41). Catalysed by glutamate-5-semialdehyde dehydrogenase: proA_2 (DTO96_101286).
